# Cell cycle organisation > organelle division > plastid division > ARC5-recruitment factor (PDV)

Organism: Aquilegia oxysepala
Source: MapMan bin assignment (PLAZA 5.0)

Genes assigned to this bin (2):
- Aqoxy6G00969
- Aqoxy5G04112

Identifier: 13.6.1.4
Parent bin: Cell cycle organisation > organelle division > plastid division
